A KEGG organism pathway
Organism: Lachnoclostridium sp. YL32 (Prokaryotes > Bacteria > Clostridia > Lachnoclostridium)
Genes are placed on KEGG's reference pathway by orthology. The organism may not use every step.

Reaction sequence 1
1) L-Aspartate => Iminoaspartate. L-Aspartate + Oxygen <=> Iminoaspartate + Hydrogen peroxide (R00481, EC 1.4.3.16). Catalysed by L-aspartate oxidase: A4V08_34990. Alternatively: L-Aspartate + NAD+ <=> Iminoaspartate + NADH + H+ (R07410, EC 1.4.1.21). Catalysed by aspartate dehydrogenase: A4V08_25555. Alternatively: L-Aspartate + NADP+ <=> Iminoaspartate + NADPH + H+ (R07407, EC 1.4.1.21). Catalysed by aspartate dehydrogenase: A4V08_25555.
2) Iminoaspartate => Quinolinate. Quinolinate + 2 H2O + Orthophosphate <=> Iminoaspartate + Glycerone phosphate (R04292, EC 2.5.1.72). Catalysed by quinolinate synthase: A4V08_34995.
3) Quinolinate => Nicotinate D-ribonucleotide. Nicotinate D-ribonucleotide + Diphosphate + CO2 <=> Quinolinate + 5-Phospho-alpha-D-ribose 1-diphosphate (R03348, EC 2.4.2.19). Catalysed by nicotinate-nucleotide pyrophosphorylase (carboxylating): A4V08_34985.
4) Nicotinate D-ribonucleotide <=> Deamino-NAD+. ATP + Nicotinate D-ribonucleotide <=> Diphosphate + Deamino-NAD+ (R03005, EC 2.7.7.18). Catalysed by nicotinate-nucleotide adenylyltransferase: A4V08_00465.
5) Deamino-NAD+ => NAD+. ATP + Deamino-NAD+ + L-Glutamine + H2O <=> AMP + Diphosphate + NAD+ + L-Glutamate (R00257, EC 6.3.5.1). Catalysed by NAD+ synthase (glutamine-hydrolysing): A4V08_05430.

Further reactions
Nicotinate D-ribonucleotide <=> Nicotinate. Nicotinate D-ribonucleotide + Diphosphate + ADP + Orthophosphate <=> Nicotinate + 5-Phospho-alpha-D-ribose 1-diphosphate + ATP + H2O + H+ (R01724, EC 6.3.4.21). Catalysed by nicotinate phosphoribosyltransferase: A4V08_05255.
Nicotinate D-ribonucleotide => Nicotinate D-ribonucleoside. Nicotinate D-ribonucleotide + H2O <=> Nicotinate D-ribonucleoside + Orthophosphate (R03346, EC 3.1.3.5). Catalysed by 5'-nucleotidase: A4V08_03815; 5'-nucleotidase / UDP-sugar diphosphatase: A4V08_17670.
Nicotinate D-ribonucleoside <=> Nicotinate. Nicotinate D-ribonucleoside + Orthophosphate <=> Nicotinate + alpha-D-Ribose 1-phosphate + H+ (R02295, EC 2.4.2.1). Catalysed by purine-nucleoside phosphorylase: A4V08_19220; purine-nucleoside phosphorylase: A4V08_01700, A4V08_20690.
Deamino-NAD+ => Nicotinate D-ribonucleotide. Deamino-NAD+ + H2O <=> AMP + Nicotinate D-ribonucleotide (R03004, EC 3.6.1.22). Catalysed by NAD+ diphosphatase: A4V08_06970.
Nicotinamide => Nicotinate. Nicotinamide + H2O <=> Nicotinate + Ammonia (R01268, EC 3.5.1.19). Catalysed by nicotinamidase/pyrazinamidase: A4V08_04840.
NAD+ => Nicotinamide D-ribonucleotide. NAD+ + H2O <=> AMP + Nicotinamide D-ribonucleotide (R00103, EC 3.6.1.22). Catalysed by NAD+ diphosphatase: A4V08_06970.
Nicotinamide D-ribonucleotide <=> NAD+. ATP + Nicotinamide D-ribonucleotide <=> Diphosphate + NAD+ (R00137, EC 2.7.7.18). Catalysed by nicotinate-nucleotide adenylyltransferase: A4V08_00465.
NAD+ => NADP+. ATP + NAD+ <=> ADP + NADP+ (R00104, EC 2.7.1.23). Catalysed by NAD+ kinase: A4V08_08350.
NAD+ => Nicotinamide. NAD+ + Histone N6-acetyl-L-lysine + H2O <=> Nicotinamide + Histone-L-lysine + O-Acetyl-ADP-ribose + H+ (R10633, EC 2.3.1.286). Catalysed by NAD-dependent protein deacetylase/lipoamidase: A4V08_05260, A4V08_13525, A4V08_25920.
NAD+ => Nicotinamide. NAD+ + Protein N6-acetyl-L-lysine + H2O <=> Nicotinamide + Protein lysine + O-Acetyl-ADP-ribose + H+ (R10634, EC 2.3.1.286). Catalysed by NAD-dependent protein deacetylase/lipoamidase: A4V08_05260, A4V08_13525, A4V08_25920.
Nicotinamide D-ribonucleotide => Nicotinamide-beta-riboside. Nicotinamide D-ribonucleotide + H2O <=> Nicotinamide-beta-riboside + Orthophosphate (R02323, EC 3.1.3.5). Catalysed by 5'-nucleotidase: A4V08_03815; 5'-nucleotidase / UDP-sugar diphosphatase: A4V08_17670.
Nicotinamide-beta-riboside <=> Nicotinamide. Nicotinamide-beta-riboside + Orthophosphate <=> Nicotinamide + alpha-D-Ribose 1-phosphate (R02294, EC 2.4.2.1). Catalysed by purine-nucleoside phosphorylase: A4V08_19220; purine-nucleoside phosphorylase: A4V08_01700, A4V08_20690.

Name of this pathway: Nicotinate and nicotinamide metabolism - Lachnoclostridium sp. YL32
KEGG pathway lacy00760
Class: Metabolism > Metabolism of cofactors and vitamins

Modules complete in this genome
NAD biosynthesis, aspartate => quinolinate => NAD (M00115)
